Organism: Brassica rapa
Source: MapMan bin assignment (PLAZA 5.0)

Genes assigned to this bin (3):
- BraA07t28673Z
- BraA05t18998Z
- BraA01t03278Z

MapMan bin: RNA biosynthesis > RNA polymerase II-dependent transcription > transcription co-activation > MEDIATOR complex > tail module > component MED5/MED24/MED33
Identifier: 15.3.4.4.3.3
Parent bin: RNA biosynthesis > RNA polymerase II-dependent transcription > transcription co-activation > MEDIATOR complex > tail module
